DNA replication in Alpinimonas psychrophila

Class: Genetic information processing. Proteins placed by automatic annotation (unreviewed entries).

Member: ribonucleoside-diphosphate reductase (EC 1.17.4.1). Genes: FB555_000109 (A0A7W3JRS2), FB555_000108 (A0A7W3JRY3)
  a 2'-deoxyribonucleoside 5'-diphosphate + [thioredoxin]-disulfide + H2O = a ribonucleoside 5'-diphosphate + [thioredoxin]-dithiol [RHEA:23252]
